Organism: Streptococcus salivarius K12. Proteins placed by automatic annotation (unreviewed entries).

Sub-pathway: D-glyceraldehyde 3-phosphate and glycerone phosphate from D-glucose
Step 2 of 4: glucose-6-phosphate isomerase (EC 5.3.1.9). Genes: pgi (RSSL_00372, J7TGW5)
  alpha-D-glucose 6-phosphate = beta-D-fructose 6-phosphate [RHEA:11816]
Step 3 of 4: 6-phosphofructokinase (EC 2.7.1.11). Genes: pfkA (RSSL_01928, J7TI11)
  beta-D-fructose 6-phosphate + ATP = beta-D-fructose 1,6-bisphosphate + ADP + H(+) [RHEA:16109]

Sub-pathway: D-glyceraldehyde 3-phosphate from glycerone phosphate
Step 1 of 1: triose-phosphate isomerase (EC 5.3.1.1). Genes: tpiA (RSSL_01730, J7T6E0)
  D-glyceraldehyde 3-phosphate = dihydroxyacetone phosphate [RHEA:18585]

Sub-pathway: pyruvate from D-glyceraldehyde 3-phosphate
Step 2 of 5: phosphoglycerate kinase (EC 2.7.2.3). Genes: pgk (RSSL_00561, J7SHX2)
  (2R)-3-phosphoglycerate + ATP = (2R)-3-phospho-glyceroyl phosphate + ADP [RHEA:14801]
Step 3 of 5: phosphoglycerate mutase (2,3-diphosphoglycerate-dependent) (EC 5.4.2.11); phosphoglycerate mutase (2,3-diphosphoglycerate-independent) (EC 5.4.2.12). Genes: gpmA (RSSL_01938, J7TI04)
  (2R)-2-phosphoglycerate = (2R)-3-phosphoglycerate [RHEA:15901]
Step 4 of 5: phosphopyruvate hydratase (EC 4.2.1.11). Genes: eno (RSSL_01566, J7THK5)
  (2R)-2-phosphoglycerate = phosphoenolpyruvate + H2O [RHEA:10164]
Step 5 of 5: pyruvate kinase (EC 2.7.1.40). Genes: RSSL_01927 (J7SIK8)
  pyruvate + ATP = phosphoenolpyruvate + ADP + H(+) [RHEA:18157]

Pathway: glycolysis (carbohydrate degradation) in Streptococcus salivarius K12.
